One subsystem of EMBL GEMs Gillisia marina CBA3202, a genome-scale metabolic model of Gillisia marina CBA3202: 3 reactions and 2 genes.
The model file names no subsystems; reactions are grouped by the subsystem or pathway that their identifiers have in BiGG, VMH, KEGG or MetaCyc, so a group may be only a fragment of its pathway.

- Cytidine + ITP -> CMP + H+ + IDP in the cytosol. ITP:cytidine 5'-phosphotransferase (EC 2.7.1.48), encoded by WP_010231271.1.
- H+ + IDP + Phosphoenolpyruvate -> ITP + Pyruvate in the cytosol. Pyruvate kinase(5) (EC 2.7.1.40), encoded by WP_010227413.1.
- ITP + Uridine -> H+ + IDP + UMP in the cytosol. Uridine kinase (ITP:Uridine) (EC 2.7.1.48), encoded by WP_010231271.1.

Genes: WP_010231271.1, WP_010227413.1

Subsystem: Pyrimidine metabolism